One subsystem of EMBL GEMs Pseudomonas sagittaria JCM 18195, a genome-scale metabolic model of Pseudomonas sagittaria JCM 18195: 42 reactions and 33 genes.
The model file names no subsystems; reactions are grouped by the subsystem or pathway that their identifiers have in BiGG, VMH, KEGG or MetaCyc, so a group may be only a fragment of its pathway.

- Butanoyl-CoA + FAD <-> Crotonoyl-CoA + FADH2 in the cytosol. Acyl-CoA dehydrogenase (butanoyl-CoA) (EC 1.3.99.3), encoded by WP_092427625.1 or WP_092428404.1 or WP_092428745.1 or WP_092428826.1 or WP_092433159.1.
- (S)-3-Hydroxybutanoyl-CoA <-> Crotonoyl-CoA + H2O in the cytosol. 3-hydroxyacyl-CoA dehydratase (3-hydroxybutanoyl-CoA) (EC 4.2.1.55), encoded by WP_090313319.1 or WP_092428405.1 or WP_092428725.1 or WP_092428729.1 or WP_092430829.1 or WP_092431192.1.
- FAD + Hexanoyl-CoA (n-C6:0CoA) <-> FADH2 + Trans-Hex-2-enoyl-CoA in the cytosol. Acyl-CoA dehydrogenase (hexanoyl-CoA) (EC 1.3.99.3), encoded by WP_092427625.1 or WP_092428404.1 or WP_092428745.1 or WP_092428826.1 or WP_092433159.1.
- (S)-3-Hydroxyhexanoyl-CoA <-> H2O + Trans-Hex-2-enoyl-CoA in the cytosol. 3-hydroxyacyl-CoA dehydratase (3-hydroxyhexanoyl-CoA) (EC 4.2.1.74), encoded by WP_090313319.1 or WP_092428405.1 or WP_092428725.1 or WP_092428729.1 or WP_092429077.1 or WP_092431192.1.
- FAD + Octanoyl-CoA (n-C8:0CoA) <-> FADH2 + Trans-Oct-2-enoyl-CoA in the cytosol. Acyl-CoA dehydrogenase (octanoyl-CoA) (EC 1.3.99.3), encoded by WP_092427625.1 or WP_092428745.1 or WP_092428826.1 or WP_092433159.1.
- (S)-3-Hydroxyoctanoyl-CoA <-> H2O + Trans-Oct-2-enoyl-CoA in the cytosol. 3-hydroxyacyl-CoA dehydratase (3-hydroxyoctanoyl-CoA) (EC 4.2.1.74), encoded by WP_090313319.1 or WP_092428405.1 or WP_092428725.1 or WP_092428729.1 or WP_092429077.1 or WP_092431192.1.
- Dodecanoyl-CoA (n-C12:0CoA) + FAD -> Trans-Dodec-2-enoyl-CoA + FADH2 in the cytosol. Acyl-CoA dehydrogenase (dodecanoyl-CoA) (EC 1.3.99.3), encoded by WP_092427625.1 or WP_092428745.1 or WP_092428826.1 or WP_092433159.1.
- (S)-3-Hydroxydodecanoyl-CoA <-> Trans-Dodec-2-enoyl-CoA + H2O in the cytosol. 3-hydroxyacyl-CoA dehydratase (3-hydroxydodecanoyl-CoA) (EC 4.2.1.74), encoded by WP_090313319.1 or WP_092428405.1 or WP_092428725.1 or WP_092428729.1 or WP_092431192.1.
- FAD + Tetradecanoyl-CoA (n-C14:0CoA) <-> FADH2 + Trans-Tetradec-2-enoyl-CoA in the cytosol. Acyl-CoA dehydrogenase (tetradecanoyl-CoA) (EC 1.3.99.3), encoded by WP_092427625.1 or WP_092428745.1 or WP_092428826.1 or WP_092433159.1.
- Tetradecenoyl-CoA (n-C14:1CoA) <-> Trans-Tetradec-2-enoyl-CoA in the cytosol. 3-cis-2-trans-enoyl-CoA isomerase (EC 5.3.3.8), encoded by WP_090313319.1 or WP_092428502.1 or WP_092428725.1 or WP_092428729.1.
- (S)-3-Hydroxytetradecanoyl-CoA <-> H2O + Trans-Tetradec-2-enoyl-CoA in the cytosol. 3-hydroxyacyl-CoA dehydratase (3-hydroxytetradecanoyl-CoA) (EC 4.2.1.74), encoded by WP_090313319.1 or WP_092428405.1 or WP_092428725.1 or WP_092428729.1 or WP_092429077.1 or WP_092431192.1.
- FAD + Stearoyl-CoA (n-C18:0CoA) <-> FADH2 + Trans-Octadec-2-enoyl-CoA in the cytosol. Acyl-CoA dehydrogenase (octadecanoyl-CoA), encoded by WP_092427625.1 or WP_092428745.1 or WP_092428826.1 or WP_092433159.1.
- Octadecenoyl-CoA (n-C18:1CoA) <-> Trans-Octadec-2-enoyl-CoA in the cytosol. 3-cis-2-trans-enoyl-CoA isomerase (EC 5.3.3.8), encoded by WP_090313319.1 or WP_092428502.1 or WP_092428725.1 or WP_092428729.1.
- (S)-3-Hydroxyoctadecanoyl-CoA <-> H2O + Trans-Octadec-2-enoyl-CoA in the cytosol. 3-hydroxyacyl-CoA dehydratase (3-hydroxyoctadecanoyl-CoA) (EC 4.2.1.134), encoded by WP_090313319.1 or WP_092428725.1 or WP_092428729.1.
- Hexadecenoyl-CoA (n-C16:1CoA) <-> Trans-Hexadec-2-enoyl-CoA in the cytosol. 3-cis-2-trans-enoyl-CoA isomerase (EC 5.3.3.8), encoded by WP_090313319.1 or WP_092428502.1 or WP_092428725.1 or WP_092428729.1.
- FAD + Palmitoyl-CoA (n-C16:0CoA) <-> FADH2 + Trans-Hexadec-2-enoyl-CoA in the cytosol. Acyl-CoA dehydrogenase (hexadecanoyl-CoA) (EC 1.3.99.3), encoded by WP_092427625.1 or WP_092428745.1 or WP_092428826.1 or WP_092433159.1.
- (S)-3-Hydroxyhexadecanoyl-CoA <-> H2O + Trans-Hexadec-2-enoyl-CoA in the cytosol. 3-hydroxyacyl-CoA dehydratase (3-hydroxyhexadecanoyl-CoA) (EC 4.2.1.74), encoded by WP_090313319.1 or WP_092428405.1 or WP_092428725.1 or WP_092428729.1 or WP_092429077.1 or WP_092431192.1.
- (S)-3-Hydroxydecanoyl-CoA <-> Trans-Dec-2-enoyl-CoA + H2O in the cytosol. 3-hydroxyacyl-CoA dehydratase (3-hydroxydecanoyl-CoA) (EC 4.2.1.74), encoded by WP_090313319.1 or WP_092428405.1 or WP_092428725.1 or WP_092428729.1 or WP_092429077.1 or WP_092431192.1.
- Decanoyl-CoA (n-C10:0CoA) + FAD <-> Trans-Dec-2-enoyl-CoA + FADH2 in the cytosol. Acyl-CoA dehydrogenase (decanoyl-CoA) (EC 1.3.99.3), encoded by WP_092427625.1 or WP_092428745.1 or WP_092428826.1 or WP_092433159.1.
- (S)-3-Hydroxybutanoyl-CoA + NAD+ -> Acetoacetyl-CoA + H+ + NADH in the cytosol. 3-hydroxyacyl-CoA dehydrogenase (acetoacetyl-CoA) (EC 1.1.1.35), encoded by WP_092428400.1 or WP_092428502.1 or WP_092430829.1 or WP_092431192.1.
- 2 Acetyl-CoA <-> Acetoacetyl-CoA + CoA in the cytosol. Acetyl-CoA C-acetyltransferase (EC 2.3.1.9), encoded by WP_092428703.1 or WP_092428719.1 or WP_092428828.1 or WP_092429066.1 or WP_092430488.1 or WP_092430668.1.
- Acetoacetyl-CoA + CoA -> 2 Acetyl-CoA in the cytosol. 3-ketoacyl-CoA thiolase (EC 2.3.1.9), encoded by WP_092428402.1 or WP_092428719.1 or WP_092431194.1.
- Acetyl-CoA + Butanoyl-CoA <-> 3-Oxohexanoyl-CoA + CoA in the cytosol. Acetyl-CoA C-acyltransferase (butanoyl-CoA) (r) (EC 2.3.1.9), encoded by WP_092428719.1 or WP_092430488.1.
- Acetyl-CoA + Hexanoyl-CoA (n-C6:0CoA) <-> 3-Oxooctanoyl-CoA + CoA in the cytosol. Acetyl-CoA C-acyltransferase (hexanoyl-CoA) (r) (EC 2.3.1.9), encoded by WP_092428719.1 or WP_092430488.1.
- Acetyl-CoA + Octanoyl-CoA (n-C8:0CoA) <-> 3-Oxodecanoyl-CoA + CoA in the cytosol. Acetyl-CoA C-acyltransferase (octanoyl-CoA) (r) (EC 2.3.1.9), encoded by WP_092428719.1 or WP_092430488.1.
- Acetyl-CoA + Dodecanoyl-CoA (n-C12:0CoA) <-> 3-Oxotetradecanoyl-CoA + CoA in the cytosol. Acetyl-CoA C-acyltransferase (dodecanoyl-CoA) (r) (EC 2.3.1.9), encoded by WP_092428719.1 or WP_092430488.1.
- Acetyl-CoA + Tetradecanoyl-CoA (n-C14:0CoA) <-> 3-Oxohexadecanoyl-CoA + CoA in the cytosol. Acetyl-CoA C-acyltransferase (tetradecanoyl-CoA) (r) (EC 2.3.1.9), encoded by WP_092428719.1 or WP_092430488.1.
- 3-Oxooctadecanoyl-CoA + CoA <-> Acetyl-CoA + Palmitoyl-CoA (n-C16:0CoA) in the cytosol. Acetyl-CoA acyltransferase (hexadecanoyl-CoA), (r), encoded by WP_092428719.1 or WP_092430488.1.
- Acetyl-CoA + ATP + Bicarbonate -> ADP + H+ + Malonyl-CoA + Phosphate in the cytosol. Acetyl-CoA carboxylase (EC 6.4.1.2), encoded by WP_092430892.1 and WP_092432561.1 and WP_092433178.1 and WP_092433179.1.
- Acyl carrier protein + Malonyl-CoA <-> CoA + Malonyl-[acyl-carrier protein] in the cytosol. Malonyl-CoA-ACP transacylase (EC 2.3.1.86), encoded by WP_092428007.1 or WP_092431310.1 or (WP_090307873.1 and WP_092428007.1).
- Acetyl-ACP + H+ + Malonyl-[acyl-carrier protein] -> Acyl carrier protein + Acetoacetyl-ACP + CO2 in the cytosol. Beta-ketoacyl-ACP synthase (EC 2.3.1.86), encoded by WP_092429148.1.
- Acyl carrier protein + Acetyl-CoA <-> Acetyl-ACP + CoA in the cytosol. Acetyl-CoA ACP transacylase (EC 2.3.1.86), encoded by WP_092429148.1.
- Acetyl-CoA + H+ + Malonyl-[acyl-carrier protein] -> Acetoacetyl-ACP + CO2 + CoA in the cytosol. Beta-ketoacyl-ACP synthase (2) (EC 2.3.1.180), encoded by WP_092430369.1.
- H+ + Malonyl-[acyl-carrier protein] -> Acetyl-ACP + CO2 in the cytosol. Malonyl-ACP decarboxylase (EC 4.1.1.87), encoded by WP_092429148.1 or (WP_092428000.1 and WP_092428002.1).
- (S)-3-Hydroxyhexanoyl-CoA + NAD+ -> 3-Oxohexanoyl-CoA + H+ + NADH in the cytosol. 3-hydroxyacyl-CoA dehydrogenase (3-oxohexanoyl-CoA) (EC 1.1.1.35), encoded by WP_092428400.1 or WP_092428502.1 or WP_092431192.1.
- (S)-3-Hydroxyoctanoyl-CoA + NAD+ -> 3-Oxooctanoyl-CoA + H+ + NADH in the cytosol. 3-hydroxyacyl-CoA dehydrogenase (3-oxooctanoyl-CoA) (EC 1.1.1.35), encoded by WP_092428400.1 or WP_092428502.1 or WP_092431192.1.
- (S)-3-Hydroxydecanoyl-CoA + NAD+ -> 3-Oxodecanoyl-CoA + H+ + NADH in the cytosol. 3-hydroxyacyl-CoA dehydrogenase (3-oxodecanoyl-CoA) (EC 1.1.1.35), encoded by WP_092428400.1 or WP_092428502.1 or WP_092431192.1.
- (S)-3-Hydroxydodecanoyl-CoA + NAD+ -> 3-Oxododecanoyl-CoA + H+ + NADH in the cytosol. 3-hydroxyacyl-CoA dehydrogenase (3-oxododecanoyl-CoA) (EC 1.1.1.35), encoded by WP_092428400.1 or WP_092428502.1 or WP_092431192.1.
- 3-Oxododecanoyl-CoA + CoA -> Acetyl-CoA + Decanoyl-CoA (n-C10:0CoA) in the cytosol. Acetyl-CoA C-acyltransferase (decanoyl-CoA) (r) (EC 2.3.1.9), encoded by WP_092428719.1 or WP_092430488.1.
- (S)-3-Hydroxytetradecanoyl-CoA + NAD+ -> 3-Oxotetradecanoyl-CoA + H+ + NADH in the cytosol. 3-hydroxyacyl-CoA dehydrogenase (3-oxotetradecanoyl-CoA) (EC 1.1.1.35), encoded by WP_092428400.1 or WP_092428502.1 or WP_092431192.1.
- (S)-3-Hydroxyhexadecanoyl-CoA + NAD+ -> 3-Oxohexadecanoyl-CoA + H+ + NADH in the cytosol. 3-hydroxyacyl-CoA dehydrogenase (3-oxohexadecanoyl-CoA) (EC 1.1.1.35), encoded by WP_092428400.1 or WP_092428502.1 or WP_092431192.1.
- (S)-3-Hydroxyoctadecanoyl-CoA + NAD+ -> 3-Oxooctadecanoyl-CoA + H+ + NADH in the cytosol. 3-hydroxyacyl-CoA dehydrogenase (3-oxooctadecanoyl-CoA) (EC 1.1.1.35), encoded by WP_092428502.1.

Genes: WP_092428703.1, WP_092428719.1, WP_092428828.1, WP_092429066.1, WP_092430488.1, WP_092430668.1, WP_092430892.1, WP_092432561.1, WP_092433178.1, WP_092433179.1, WP_092427625.1, WP_092428404.1, WP_092428745.1, WP_092428826.1, WP_092433159.1, WP_092429148.1, WP_090313319.1, WP_092428502.1, WP_092428725.1, WP_092428729.1, WP_092428405.1, WP_092430829.1, WP_092431192.1, WP_092429077.1, WP_092428400.1, WP_092430369.1, WP_092428402.1, WP_092431194.1, WP_092428000.1, WP_092428002.1, WP_092428007.1, WP_092431310.1, WP_090307873.1

Subsystem: Membrane Lipid Metabolism